Clusters of the STRING functional association network
Organism: Lactiplantibacillus pentosus
Each line gives the genes, then the name.

BB562_09085, accD, BB562_09095, BB562_09105, BB562_13780, accD-2, BB562_13790, BB562_13795 -> CoA carboxylase activity
BB562_09080, BB562_09110, BB562_09120, acpP, fabZ -> Fatty acid synthase activity
BB562_01790, BB562_01785, BB562_02135, BB562_02130, BB562_02125 -> Phosphoribosylglycinamide synthetase, ATP-grasp (A) domain, and acetyl-CoA carboxylase complex
BB562_07975, GCA_001188985_01288, BB562_07985, BB562_07990, mdcC, mdcD, BB562_08005, BB562_11745, BB562_11765, BB562_11770, citD, BB562_11780, BB562_11790, BB562_11795, citG -> Mixed, incl. CoA-transferase activity, and Malonate decarboxylase delta subunit (MdcD)
BB562_11745, BB562_11765, BB562_11770, citD, BB562_11780, citG -> Mixed, incl. Oxo-acid-lyase activity, and Malonate decarboxylase delta subunit (MdcD)
BB562_07985, BB562_07990, mdcC, mdcD, BB562_08005 -> Mixed, incl. Acyl transferase domain, and CoA-transferase activity
BB562_03990, BB562_03980, BB562_03975, BB562_03970, BB562_03965, BB562_03960 -> Mixed, incl. Acetyltransferase (GNAT) domain, and 3-oxoacyl-[acyl-carrier-protein] reductase (NADPH) activity
GCA_001188985_00092, BB562_01715, glpO, glpK, tagD, dhaM, dhaL, dhaK, BB562_00725, BB562_00605, BB562_15695, BB562_15590, uppP, BB562_07425, plsY, plsX, BB562_09520, BB562_11400, BB562_11620, glpK-2, gpsA, mprF-2, cinA, pgsA, BB562_05785, BB562_04715, BB562_14965, BB562_10860, BB562_10800 -> Glycerophospholipid metabolism, and Glycerolipid metabolism
GCA_001188985_00092, BB562_01715, glpO, glpK, dhaM, dhaL, dhaK, BB562_00725, BB562_00605, BB562_15695, BB562_15590, BB562_09520, BB562_11400, glpK-2, BB562_05785, BB562_04715, BB562_10800 -> Glycerol metabolic process, and Phosphoric diester hydrolase activity
BB562_01715, glpO, glpK, BB562_15695, BB562_09520, BB562_11400, glpK-2, BB562_05785, BB562_04715, BB562_10800 -> Phosphoric diester hydrolase activity, and Aquaporin-like
BB562_09520, BB562_11400, BB562_05785, BB562_04715, BB562_10800 -> Phosphoric diester hydrolase activity
rpmE2, rplI, rpsR, GCA_001188985_00537, rpsT, rpsU, rpmB, rpmA, rplU, GCA_001188985_01628, rpmI, rpsI, rplM, rplQ, rplL, rplJ, rplA, rplK -> Structural constituent of ribosome
BB562_01715, glpO, glpK, BB562_15695, glpK-2 -> Alditol phosphate metabolic process, and Aquaporin-like
rplI, rpsR, rpmA, rplU, rpsI, rplM, rplQ, rplL, rplJ, rplA, rplK -> Ribosome
GCA_001188985_00092, dhaM, dhaL, dhaK, BB562_00725, BB562_00605 -> Glycerone kinase activity, and MarR family
tagD, uppP, BB562_07425, plsY, plsX, BB562_11620, gpsA, mprF-2, cinA, pgsA, BB562_14965, BB562_10860 -> Mixed, incl. Phospholipid metabolism, and Antibiotic resistance
rpmA, rplU, rpsI, rplM, rplQ -> Ribosome
uppP, mprF-2, cinA, pgsA, BB562_14965, BB562_10860 -> Phosphatidylglycerol metabolic process, and Antibiotic resistance
tagD, BB562_07425, plsY, plsX, BB562_11620, gpsA -> Phospholipid metabolism, and Glycerophospholipid metabolism
BB562_03800, BB562_14345, BB562_14350, rpoE, BB562_14585, BB562_01820, BB562_11070, mprF, BB562_11090, BB562_11095, spxA, mecA, BB562_06475, BB562_06485, BB562_06765, def, BB562_06800, BB562_06805, BB562_06810, BB562_06815, BB562_07385, BB562_07415, BB562_07420, BB562_07885, BB562_08640, GCA_001188985_01424, gpsB, BB562_08655, recU, BB562_09565, BB562_09690, dnaI, BB562_09820, nrdR, coaE, mutM, BB562_12600, BB562_12890, BB562_06175, BB562_06170, BB562_06165, BB562_06160, zapA, BB562_06105, ruvX, BB562_06095, ezrA, BB562_14850, BB562_14855, BB562_14905, BB562_10305, BB562_10300, BB562_10295, BB562_10290, BB562_10850, BB562_10845 -> Mostly uncharacterized, incl. Negative regulation of cellular process, and Ribosome biogenesis
spxA, mecA, BB562_06475, BB562_06485, def, BB562_06800, BB562_06805, BB562_06810, BB562_06815, BB562_07415, BB562_07420, BB562_08640, GCA_001188985_01424, gpsB, BB562_08655, recU, BB562_09690, dnaI, BB562_09820, nrdR, coaE, mutM, BB562_12890, BB562_06175, BB562_06170, BB562_06165, BB562_06160, BB562_06105, ruvX, BB562_06095, ezrA, BB562_14850, BB562_14855, BB562_10305, BB562_10300, BB562_10295, BB562_10290, BB562_10850, BB562_10845 -> Mixed, incl. Ribosome biogenesis, and Establishment of competence for transformation
spxA, mecA, BB562_06475, BB562_06485, BB562_07415, BB562_07420, BB562_08640, GCA_001188985_01424, gpsB, BB562_08655, recU, BB562_09690, dnaI, BB562_09820, nrdR, coaE, mutM, BB562_12890, BB562_06175, BB562_06170, BB562_06165, BB562_06160, BB562_06105, ruvX, BB562_06095, ezrA, BB562_10305, BB562_10300, BB562_10295, BB562_10290, BB562_10850, BB562_10845 -> Mixed, incl. Establishment of competence for transformation, and Ribosome biogenesis
spxA, mecA, BB562_06475, BB562_06485, BB562_07415, BB562_07420, BB562_08640, GCA_001188985_01424, gpsB, BB562_08655, recU, BB562_09690, dnaI, BB562_09820, nrdR, coaE, mutM, BB562_12890, BB562_06105, ruvX, BB562_06095, ezrA, BB562_10850, BB562_10845 -> Mixed, incl. Negative regulation of cellular process, and Primosome complex
spxA, mecA, BB562_06475, BB562_06485, BB562_07415, BB562_07420, BB562_09690, dnaI, BB562_09820, nrdR, coaE, mutM, BB562_12890, BB562_06105, ruvX, BB562_06095, ezrA, BB562_10850, BB562_10845 -> Mixed, incl. ArsC family, and Establishment of competence for transformation
spxA, mecA, BB562_06475, BB562_06485, BB562_07415, BB562_07420, BB562_09690, dnaI, BB562_09820, nrdR, coaE, mutM, BB562_12890, ezrA -> Mixed, incl. ArsC family, and Establishment of competence for transformation
spxA, mecA, BB562_06475, BB562_06485, BB562_09690, BB562_12890, ezrA -> Mixed, incl. ArsC family, and Negative regulation of sporulation
dnaI, BB562_09820, nrdR, coaE, mutM -> Mixed, incl. Zinc finger, FPG/IleRS-type, and Replication initiation and membrane attachment
BB562_06105, ruvX, BB562_06095, BB562_10850, BB562_10845 -> Mixed, incl. RNA capping, and Pseudouridine synthase, RsuA/RluB/E/F
BB562_08640, GCA_001188985_01424, gpsB, BB562_08655, recU -> Mixed, incl. DivIVA family, and The THUMP domain is named after after thiouridine synthases, methylases and PSUSs PUBMED:11295541. The THUMP domain consists of about 110 amino acid residues. The structure of ThiI reveals that the THUMP has a fold unlike that of previously ...
def, BB562_06800, BB562_06805, BB562_06810, BB562_06815, BB562_14850, BB562_14855 -> Mixed, incl. Ferric-uptake regulator, and Polypeptide deformylase
BB562_03800, BB562_14345, BB562_14350, rpoE, BB562_14585, BB562_01820, BB562_11070, mprF, BB562_11090, BB562_11095, BB562_06765, BB562_07385, BB562_07885, BB562_09565, BB562_12600, zapA, BB562_14905 -> Mixed, incl. Glycosyl transferase, family 1, and UvrD-like helicase C-terminal domain
rpoE, BB562_01820, BB562_06765, BB562_07885, BB562_12600 -> UvrD-like helicase C-terminal domain, and RNA polymerase activity
BB562_03800, BB562_14350, BB562_14585, BB562_11070, zapA -> Mixed, incl. Calycin, and NrdI Flavodoxin like
BB562_11065, BB562_08165, BB562_08205, BB562_08210, BB562_08215, BB562_08220, BB562_08685, BB562_09530, BB562_09545, BB562_09550, BB562_09555, BB562_06265, BB562_05800, BB562_05795, BB562_05115, BB562_04720, BB562_04705, BB562_04055, prsA, BB562_10145, BB562_10140, BB562_10135, BB562_10130, BB562_10125, BB562_10105, BB562_10100, BB562_10095, BB562_02885, BB562_02890, BB562_02895, BB562_10830, BB562_03395 -> Mixed, incl. Universal stress protein family, and Sulfatase
BB562_11065, BB562_08165, BB562_08205, BB562_08210, BB562_08215, BB562_08220, BB562_08685, BB562_09530, BB562_09545, BB562_09550, BB562_09555, BB562_06265, BB562_05800, BB562_05795, BB562_05115, BB562_04720, BB562_04705, BB562_04055, BB562_02885, BB562_02890, BB562_02895, BB562_10830, BB562_03395 -> Mixed, incl. Universal stress protein family, and Sulfatase
BB562_11065, BB562_08165, BB562_08205, BB562_08210, BB562_08215, BB562_08220, BB562_08685, BB562_06265, BB562_05800, BB562_05795, BB562_05115, BB562_04720, BB562_04705, BB562_04055, BB562_10830, BB562_03395 -> Mixed, incl. Universal stress protein family, and Sulfatase
BB562_11065, BB562_08165, BB562_08685, BB562_06265, BB562_05800, BB562_05795, BB562_04720, BB562_04055, BB562_10830, BB562_03395 -> Universal stress protein family, and Sulfatase
BB562_11065, BB562_08165, BB562_06265, BB562_04720, BB562_10830 -> Sulfatase, and Tetratricopeptide repeat
BB562_08205, BB562_08210, BB562_08215, BB562_08220, BB562_05115, BB562_04705 -> Mixed, incl. YozE SAM-like fold, and DegV
prsA, BB562_10145, BB562_10140, BB562_10135, BB562_10130, BB562_10125 -> Mixed, incl. Rotamase, and HIT domain
